A KEGG organism pathway
Organism: Ipomoea triloba (trilobed morning glory) (Eukaryotes > Plants > Eudicots > Morning-glory family)
Genes are placed on KEGG's reference pathway by orthology. The organism may not use every step.

## Reaction sequence 1
1) L-Tryptophan => Tryptamine. L-Tryptophan <=> Tryptamine + CO2 (R00685, EC 4.1.1.105, 4.1.1.28). Catalysed by aromatic-L-amino-acid/L-tryptophan decarboxylase: 116003616, 116010113, 116011296.
2) Tryptamine => Serotonin. Tryptamine + [Reduced NADPH---hemoprotein reductase] + Oxygen <=> Serotonin + [Oxidized NADPH---hemoprotein reductase] + H2O (R12659, EC 1.14.14.186). Catalysed by tryptamine 5-hydroxylase: 116025855.
3) Serotonin => N-Acetylserotonin. Acetyl-CoA + Serotonin <=> CoA + N-Acetylserotonin (R02911, EC 2.3.1.87). Catalysed by aralkylamine N-acetyltransferase: 116006235, 116025762.
4) N-Acetylserotonin => Melatonin. S-Adenosyl-L-methionine + N-Acetylserotonin <=> S-Adenosyl-L-homocysteine + Melatonin (R03130, EC 2.1.1.4). Catalysed by caffeic acid 3-O-methyltransferase / acetylserotonin O-methyltransferase / flavone 3'-O-methyltransferase: 115995564, 115997239, 116000356, 116027462, 116027469, 116027475; acetylserotonin O-methyltransferase, plant: 116004936, 116012475, 116030861, 116032809, 116033632, 116033691.

## Further reactions
5-Hydroxy-L-tryptophan => Serotonin. 5-Hydroxy-L-tryptophan <=> Serotonin + CO2 (R02701, EC 4.1.1.28). Catalysed by aromatic-L-amino-acid/L-tryptophan decarboxylase: 116003616, 116010113, 116011296.
3-Hydroxyanthranilate => Cinnavalininate. 2 3-Hydroxyanthranilate + 4 Oxygen <=> Cinnavalininate + 2 Superoxide + 2 Hydrogen peroxide + 2 H+ (R02670, EC 1.11.1.6). Catalysed by catalase: 115998617, 116006944, 116026018, 116031597.
Indole-3-acetate => 2-Oxoindole-3-acetate. Indole-3-acetate + 2-Oxoglutarate + Oxygen <=> 2-Oxoindole-3-acetate + Succinate + CO2 (R12501, EC 1.14.11.-). Catalysed by 2-oxoglutarate-dependent dioxygenase: 115997895.
Indole-3-acetaldehyde => Indole-3-acetate. Indole-3-acetaldehyde + NAD+ + H2O <=> Indole-3-acetate + NADH + H+ (R02678, EC 1.2.1.3). Catalysed by aldehyde dehydrogenase (NAD+): 115998339, 116000350, 116010362, 116011026, 116015126, 116022580, 116025391; aldehyde dehydrogenase family 7 member A1: 115996535, 116010431.
Indolepyruvate => Indole-3-acetate. Indolepyruvate + NADPH + H+ + Oxygen <=> Indole-3-acetate + NADP+ + H2O + CO2 (R10181, EC 1.14.13.168). Catalysed by indole-3-pyruvate monooxygenase: 115998621, 116005069, 116007311, 116007593, 116014223, 116017298, 116020500, 116022104, 116024887.
Indolepyruvate => L-Tryptophan. L-Methionine + Indolepyruvate <=> 4-Methylthio-2-oxobutanoic acid + L-Tryptophan (R12055, EC 2.6.1.-). Catalysed by aromatic aminotransferase: 116006920.
(Indol-3-yl)acetamide => Indole-3-acetate. (Indol-3-yl)acetamide + H2O <=> Indole-3-acetate + Ammonia (R03096, EC 3.5.1.4). Catalysed by amidase: 116006807, 116028930, 116033602.
Indolylmethylthiohydroximate => Indolylmethyl-desulfoglucosinolate. Indolylmethylthiohydroximate + UDP-glucose <=> Indolylmethyl-desulfoglucosinolate + UDP (R08164, EC 2.4.1.195). Catalysed by N-hydroxythioamide S-beta-glucosyltransferase: 116026620.
L-Tryptophan => Indolepyruvate. L-Tryptophan + Pyruvate <=> Indolepyruvate + L-Alanine (R10180, EC 2.6.1.99). Catalysed by L-tryptophan---pyruvate aminotransferase: 116005080, 116006812, 116023589.
2-Oxoadipate => Glutaryl-CoA. 2-Oxoadipate + CoA + NAD+ <=> Glutaryl-CoA + CO2 + NADH + H+ (R01933, EC 1.2.1.-). Catalysed by dihydrolipoyl dehydrogenase: 116001576, 116001578, 116002050, 116002052, 116002053, 116007436, 116028016, 116033581; 2-oxoglutarate dehydrogenase E2 component (dihydrolipoamide succinyltransferase): 116004842, 116022967.
Crotonoyl-CoA => (S)-3-Hydroxybutanoyl-CoA. (S)-3-Hydroxybutanoyl-CoA <=> Crotonoyl-CoA + H2O (R03026, EC 4.2.1.17). Catalysed by enoyl-CoA hydratase: 116016336.
Acetoacetyl-CoA => Acetyl-CoA. 2 Acetyl-CoA <=> CoA + Acetoacetyl-CoA (R00238, EC 2.3.1.9). Catalysed by acetyl-CoA C-acetyltransferase: 115996356, 116006403, 116030936.
5-Hydroxykynurenine => 5-Hydroxykynurenamine. 5-Hydroxykynurenamine + CO2 <=> 5-Hydroxykynurenine (R04909, EC 4.1.1.28). Catalysed by aromatic-L-amino-acid/L-tryptophan decarboxylase: 116003616, 116010113, 116011296.
5-Hydroxyindoleacetaldehyde => 5-Hydroxyindoleacetate. 5-Hydroxyindoleacetaldehyde + NAD+ + H2O <=> 5-Hydroxyindoleacetate + H+ + NADH (R04903, EC 1.2.1.3). Catalysed by aldehyde dehydrogenase (NAD+): 115998339, 116000350, 116010362, 116011026, 116015126, 116022580, 116025391; aldehyde dehydrogenase family 7 member A1: 115996535, 116010431.

## Compounds on the reference map, across all species
Acetyl-CoA; L-Tryptophan; Anthranilate; 2-Oxoadipate; L-Kynurenine; Indolepyruvate; Acetoacetyl-CoA; Tryptamine; Indole; Glutaryl-CoA; 3-Hydroxyanthranilate; Indole-3-acetaldehyde; 5-Hydroxy-L-tryptophan; Serotonin; Crotonoyl-CoA; Indole-3-acetate; Indole-3-ethanol; N-Acetylserotonin; 7,8-Dihydroxykynurenate; (S)-3-Hydroxybutanoyl-CoA; 7,8-Dihydro-7,8-dihydroxykynurenate; 4-(2-Aminophenyl)-2,4-dioxobutanoate; Melatonin; 4-Hydroxy-2-quinolinecarboxylic acid; 2-Aminophenol; 2-Aminophenoxazin-3-one; N-Acetylisatin; 2-Aminomuconate; N-Acetylindoxyl; Xanthurenic acid; (Indol-3-yl)acetamide; L-Formylkynurenine; 2,3-Dihydroxyindole; Indole-3-acetaldehyde oxime; 3-Indoleacetonitrile; 3-Hydroxy-L-kynurenine; (Indol-3-yl)glycolaldehyde; gamma-Oxalocrotonate; 2-Formylaminobenzaldehyde; Quinolinate; 2-Aminomuconate semialdehyde; 2-Amino-3-carboxymuconate semialdehyde; 5-Hydroxyindoleacetaldehyde; 5-Hydroxyindoleacetate; 3-Hydroxykynurenamine; 4,8-Dihydroxyquinoline; 5-Hydroxykynurenamine; 4,6-Dihydroxyquinoline; Cinnavalininate; 5-(3'-Carboxy-3'-oxopropenyl)-4,6-dihydroxypicolinate; Formyl-N-acetyl-5-methoxykynurenamine; 6-Hydroxymelatonin; 3-Methylindolepyruvate; 4-(2-Amino-3-hydroxyphenyl)-2,4-dioxobutanoate; 5-Hydroxyindolepyruvate; Formyl-5-hydroxykynurenamine; 5-Hydroxy-N-formylkynurenine; 5-Hydroxykynurenine; 4-(2-Amino-5-hydroxyphenyl)-2,4-dioxobutanoate; Formylanthranilate; 5-(2'-Formylethyl)-4,6-dihydroxypicolinate; 5-(2'-Carboxyethyl)-4,6-dihydroxypicolinate; 5-(3'-Carboxy-3'-oxopropyl)-4,6-dihydroxypicolinate; Indoxyl; 5-Methoxytryptamine; 5-Methoxyindoleacetate; 6-Hydroxykynurenate; 8-Methoxykynurenate; 3-Methoxyanthranilate; 5-Hydroxyindoleacetylglycine; 3-Methyldioxyindole; 2-Formaminobenzoylacetate; Glucobrassicin; N-Methylserotonin; N-Methyltryptamine; Skatole; Picolinic acid; Indolylmethylthiohydroximate; Indolylmethyl-desulfoglucosinolate; S-(Indolylmethylthiohydroximoyl)-L-cysteine; N-Hydroxyl-tryptamine; (R)-(Indol-3-yl)lactate; 2-Oxoindole-3-acetate; Didemethylasterriquinone D

The pathway described above: Tryptophan metabolism - Ipomoea triloba (trilobed morning glory)
KEGG pathway itr00380
Class: Metabolism > Amino acid metabolism

## Modules complete in this genome
Melatonin biosynthesis, plants, tryptophan => serotonin => melatonin (M00936)

## Related pathways
Glycolysis / Gluconeogenesis; Phenylalanine, tyrosine and tryptophan biosynthesis; Nicotinate and nicotinamide metabolism
